EMBL GEMs Maritimibacter alkaliphilus HTCC2654: Fructose and mannose metabolism
Organism: Maritimibacter alkaliphilus HTCC2654
3 reactions and 1 gene.
The model file names no subsystems; reactions are grouped by the subsystem or pathway that their identifiers have in BiGG, VMH, KEGG or MetaCyc, so a group may be only a fragment of its pathway.

1. D Fructose 1 phosphate D glyceraldehyde 3 phosphate lyase, EC 4.1.2.13
   D-Fructose 1-phosphate <=> Dihydroxyacetone phosphate + D-Glyceraldehyde  (cytosol)

2. Mannose 1 phosphate guanylyltransferase, EC 2.7.7.13
   GTP + H+ + D-Mannose 1-phosphate => GDP-D-mannose + Diphosphate  (cytosol)
   Genes: WP_008332539.1

3. L-rhamnose transport via proton symport
   H+ [extracellular space] + L-Rhamnose [extracellular space] => H+ [cytosol] + L-Rhamnose [cytosol]